Pathway: Integrated stress response (ISR) signaling pathway - Actinoalloteichus fjordicus
KEGG pathway acad04156
Organism: Actinoalloteichus fjordicus (Prokaryotes > Bacteria > Actinomycetota > Actinoalloteichus)
Projected from a reference pathway through KEGG orthologs, so not all of it need apply to this organism.
Class: Cellular Processes > Cell growth and death

Genes
- UA74_17455: molecular chaperone of HSP90 family [K04079]
- UA74_t02800: tRNA-Met [K14230]
- UA74_t04905: tRNA-Met [K14230]
- UA74_t06130: tRNA-Met [K14230]
- UA74_t24235: tRNA-Met [K14230]
- UA74_29710: chaperone protein DnaK [K04043]
- UA74_27910: chaperonin GroL [K04077; EC 5.6.1.7]
- UA74_28550: chaperonin GroL [K04077; EC 5.6.1.7]
